Organism: Cenchrus purpureus
Source: MapMan bin assignment (PLAZA 5.0)

Genes assigned to this bin (10):
GWHGAORA054224 GWHGAORA048942 GWHGAORA011204 GWHGAORA006864 GWHGAORA036055 GWHGAORA012822 GWHGAORA026152 GWHGAORA063061 GWHGAORA006954 GWHGAORA054332

MapMan bin: Lipid metabolism > lipid degradation > fatty acid degradation > glyoxylate cycle > aconitase
Identifier: 5.7.3.6.2
Parent bin: Lipid metabolism > lipid degradation > fatty acid degradation > glyoxylate cycle
